MapMan bin: Protein biosynthesis > organelle machinery > plastidial ribosome > large ribosomal subunit proteome > component psRPL3
Species: Oryza alta
Database: MapMan bin assignment (PLAZA 5.0)
Identifier: 17.7.2.1.3
Parent bin: Protein biosynthesis > organelle machinery > plastidial ribosome > large ribosomal subunit proteome

Genes assigned to this bin (1):
- GWHGAZTO068161
